A KEGG organism pathway
Organism: Glacieibacterium megasporae (Prokaryotes > Bacteria > Alphaproteobacteria > Glacieibacterium)
The steps and any description are KEGG's general ones. This genome's genes are matched to them by orthology.

## Reaction sequence 1
(1) beta-D-Glucose 6-phosphate => D-Glucono-1,5-lactone 6-phosphate. beta-D-Glucose 6-phosphate + NADP+ <=> D-Glucono-1,5-lactone 6-phosphate + NADPH + H+ (R02736, EC 1.1.1.363, 1.1.1.49). Catalysed by glucose-6-phosphate 1-dehydrogenase: zwf (KTC28_19810), zwf (KTC28_20345), zwf (KTC28_01895), zwf (KTC28_06060). Alternatively: beta-D-Glucose 6-phosphate + NAD+ <=> D-Glucono-1,5-lactone 6-phosphate + NADH + H+ (R10907, EC 1.1.1.363). Catalysed by glucose-6-phosphate 1-dehydrogenase: zwf.
(2) D-Glucono-1,5-lactone 6-phosphate => 6-Phospho-D-gluconate. D-Glucono-1,5-lactone 6-phosphate + H2O <=> 6-Phospho-D-gluconate (R02035, EC 3.1.1.31). Catalysed by 6-phosphogluconolactonase: KTC28_06065, KTC28_06445.
(3) 6-Phospho-D-gluconate => D-Ribulose 5-phosphate. 6-Phospho-D-gluconate + NADP+ <=> D-Ribulose 5-phosphate + CO2 + NADPH + H+ (R01528, EC 1.1.1.44). Catalysed by 6-phosphogluconate dehydrogenase: gnd (KTC28_19825), gnd (KTC28_20360), gnd (KTC28_01940), KTC28_04450. Alternatively: 6-Phospho-D-gluconate + NAD+ <=> D-Ribulose 5-phosphate + CO2 + NADH + H+ (R10221, EC 1.1.1.343). Catalysed by 6-phosphogluconate dehydrogenase: gnd, KTC28_04450.
(4) D-Ribulose 5-phosphate <=> D-Xylulose 5-phosphate (R01529, EC 5.1.3.1). Catalysed by ribulose-phosphate 3-epimerase: rpe (KTC28_19815), rpe (KTC28_20350), rpe (KTC28_01885), rpe (KTC28_05175).
(5) From the product of step 3: D-Ribulose 5-phosphate <=> D-Ribose 5-phosphate. D-Ribose 5-phosphate <=> D-Ribulose 5-phosphate (R01056, EC 5.3.1.6). Catalysed by ribose 5-phosphate isomerase A: rpiA (KTC28_19840), rpiA (KTC28_20375), rpiA (KTC28_01860); ribose 5-phosphate isomerase B: rpiB (KTC28_15115).
(6) D-Ribose 5-phosphate + D-Xylulose 5-phosphate <=> Sedoheptulose 7-phosphate + D-Glyceraldehyde 3-phosphate. Sedoheptulose 7-phosphate + D-Glyceraldehyde 3-phosphate <=> D-Ribose 5-phosphate + D-Xylulose 5-phosphate (R01641, EC 2.2.1.1). Catalysed by transketolase: tkt (KTC28_19805), tkt (KTC28_20340), tkt (KTC28_01905), tkt (KTC28_12570).
(7) Sedoheptulose 7-phosphate + D-Glyceraldehyde 3-phosphate <=> D-Erythrose 4-phosphate + D-Fructose 6-phosphate (R08575, EC 2.2.1.2). Catalysed by transaldolase: tal (KTC28_19830), tal (KTC28_20365), fsa (KTC28_04245); transaldolase / glucose-6-phosphate isomerase: KTC28_01900.
(8) D-Erythrose 4-phosphate + D-Xylulose 5-phosphate <=> D-Fructose 6-phosphate + D-Glyceraldehyde 3-phosphate. D-Fructose 6-phosphate + D-Glyceraldehyde 3-phosphate <=> D-Erythrose 4-phosphate + D-Xylulose 5-phosphate (R01067, EC 2.2.1.1). Catalysed by transketolase: tkt.
(9) D-Fructose 6-phosphate <=> alpha-D-Glucose 6-phosphate. alpha-D-Glucose 6-phosphate <=> D-Fructose 6-phosphate (R13199, EC 5.3.1.9). Catalysed by glucose-6-phosphate isomerase: pgi (KTC28_19835), pgi (KTC28_20370), pgi (KTC28_12890); transaldolase / glucose-6-phosphate isomerase: KTC28_01900.
(10) alpha-D-Glucose 6-phosphate <=> beta-D-Glucose 6-phosphate (R02739, EC 5.3.1.9). Catalysed by glucose-6-phosphate isomerase: pgi; transaldolase / glucose-6-phosphate isomerase: KTC28_01900.

## Reaction sequence 2
(1) beta-D-Glucose 6-phosphate => D-Glucono-1,5-lactone 6-phosphate. Reaction R02736 (zwf), as in step 1 of reaction sequence 1.
(2) D-Glucono-1,5-lactone 6-phosphate => 6-Phospho-D-gluconate. Reaction R02035 (KTC28_06065, KTC28_06445), as in step 2 of reaction sequence 1.
(3) 6-Phospho-D-gluconate => 2-Dehydro-3-deoxy-6-phospho-D-gluconate. 6-Phospho-D-gluconate <=> 2-Dehydro-3-deoxy-6-phospho-D-gluconate + H2O (R02036, EC 4.2.1.12). Catalysed by phosphogluconate dehydratase: edd (KTC28_06070).
(4) 2-Dehydro-3-deoxy-6-phospho-D-gluconate <=> D-Glyceraldehyde 3-phosphate + Pyruvate (R05605, EC 4.1.2.14). Catalysed by 2-dehydro-3-deoxyphosphogluconate aldolase / (4S)-4-hydroxy-2-oxoglutarate aldolase: eda (KTC28_06080).

## Further reactions
* D-Fructose 1,6-bisphosphate <=> D-Glyceraldehyde 3-phosphate. D-Fructose 1,6-bisphosphate <=> Glycerone phosphate + D-Glyceraldehyde 3-phosphate (R01068, EC 4.1.2.13). Catalysed by fructose-bisphosphate aldolase, class I: KTC28_19850, KTC28_20385, KTC28_01865; fructose-bisphosphate aldolase, class I: KTC28_12590.
* D-Ribose 5-phosphate <=> 5-Phospho-alpha-D-ribose 1-diphosphate. ATP + D-Ribose 5-phosphate <=> AMP + 5-Phospho-alpha-D-ribose 1-diphosphate (R01049, EC 2.7.6.1). Catalysed by ribose-phosphate pyrophosphokinase: KTC28_01325.
* 2-Dehydro-3-deoxy-D-gluconate => 2-Dehydro-3-deoxy-6-phospho-D-gluconate. ATP + 2-Dehydro-3-deoxy-D-gluconate <=> ADP + 2-Dehydro-3-deoxy-6-phospho-D-gluconate (R01541, EC 2.7.1.45). Catalysed by 2-dehydro-3-deoxygluconokinase: KTC28_11795.
* D-Xylulose 5-phosphate => D-Glyceraldehyde 3-phosphate. D-Xylulose 5-phosphate + Orthophosphate <=> Acetyl phosphate + D-Glyceraldehyde 3-phosphate + H2O (R01621, EC 4.1.2.9). Catalysed by xylulose-5-phosphate/fructose-6-phosphate phosphoketolase: KTC28_19845, KTC28_20380.
* D-Fructose 1,6-bisphosphate => D-Fructose 6-phosphate. D-Fructose 1,6-bisphosphate + H2O <=> D-Fructose 6-phosphate + Orthophosphate (R00762, EC 3.1.3.11). Catalysed by fructose-1,6-bisphosphatase II / sedoheptulose-1,7-bisphosphatase: glpX (KTC28_11750).
* alpha-D-Glucose 6-phosphate <=> beta-D-Fructose 6-phosphate (R02740, EC 5.3.1.9). Catalysed by glucose-6-phosphate isomerase: pgi; transaldolase / glucose-6-phosphate isomerase: KTC28_01900.
* D-Gluconic acid => 6-Phospho-D-gluconate. ATP + D-Gluconic acid <=> ADP + 6-Phospho-D-gluconate (R01737, EC 2.7.1.12). Catalysed by gluconokinase: KTC28_09855.
* D-Glucono-1,5-lactone => D-Gluconic acid. D-Glucono-1,5-lactone + H2O <=> D-Gluconic acid (R01519, EC 3.1.1.17). Catalysed by gluconolactonase: KTC28_00895.
* alpha-D-Ribose 1-phosphate <=> D-Ribose 5-phosphate (R01057, EC 5.4.2.2). Catalysed by phosphoglucomutase: pgm (KTC28_16110), pgm (KTC28_19865), pgm (KTC28_20405).

The pathway described above: Pentose phosphate pathway - Glacieibacterium megasporae
KEGG pathway pmea00030
Class: Metabolism > Carbohydrate metabolism

The pentose phosphate pathway is a process of glucose turnover that produces NADPH as reducing equivalents and pentoses as essential parts of nucleotides. There are two different phases in the pathway. One is irreversible oxidative phase in which glucose-6P is converted to ribulose-5P by oxidative decarboxylation, and NADPH is generated. The other is reversible non-oxidative phase in which phosphorylated sugars are interconverted to generate xylulose-5P, ribulose-5P, and ribose-5P. Phosphoribosyl pyrophosphate (PRPP) formed from ribose-5P is an activated compound used in the biosynthesis of histidine and purine/pyrimidine nucleotides. This pathway map also shows the Entner-Doudoroff pathway where 6-P-gluconate is dehydrated and then cleaved into pyruvate and glyceraldehyde-3P.

## Modules complete in this genome
* Glucuronate degradation, glucuronate => pyruvate + glyceraldehyde-3P (M00061)
* Pentose phosphate pathway (Pentose phosphate cycle) (M00004)
* PRPP biosynthesis, ribose-5P => PRPP (M00005)
* Pentose phosphate pathway, oxidative phase, glucose-6P => ribulose-5P (M00006)
* Pentose phosphate pathway, non-oxidative phase, fructose-6P => ribose-5P (M00007)
* Entner-Doudoroff pathway, glucose-6P => glyceraldehyde-3P + pyruvate (M00008)
